Transport, Outer Membrane Porin in Corynebacterium camporealensis DSM 44610
Subsystem of EMBL GEMs Corynebacterium camporealensis DSM 44610, a genome-scale metabolic model of Corynebacterium camporealensis DSM 44610. It holds 31 reactions.
The model file names no subsystems; reactions are grouped by the subsystem or pathway that their identifiers have in BiGG, VMH, KEGG or MetaCyc, so a group may be only a fragment of its pathway.

1. 3 hydroxyphenylacetic acid transport via diffusion extracellular to periplasm
   3 Hydroxyphenylacetic acid [extracellular space] <=> 3 Hydroxyphenylacetic acid [periplasm]

2. LalaDgluMdap (tripeptide) transport via diffusion (extracellular to periplasm)
   L-alanine-D-glutamate-meso-2,6-diaminoheptanedioate [extracellular space] <=> L-alanine-D-glutamate-meso-2,6-diaminoheptanedioate [periplasm]

3. LalaDgluMdapDala (pentapeptide) transport via diffusion (extracellular to periplasm)
   L-alanine-D-glutamate-meso-2,6-diaminoheptanedioate-D-alanine [extracellular space] <=> L-alanine-D-glutamate-meso-2,6-diaminoheptanedioate-D-alanine [periplasm]

4. 4-aminobutyrate transport via diffusion (extracellular to periplasm)
   4-Aminobutanoate [extracellular space] <=> 4-Aminobutanoate [periplasm]

5. Adenine transport via diffusion (extracellular to periplasm)
   Adenine [extracellular space] <=> Adenine [periplasm]

6. D-alanyl-D-alanine (DalaDala) transport via diffusion (extracellular to periplasm)
   D-Alanyl-D-alanine [extracellular space] <=> D-Alanyl-D-alanine [periplasm]

7. GlcNAc-anhMurNAc transport via diffusion (extracellular to periplasm)
   N-Acetyl-D-glucosamine(anhydrous)N-Acetylmuramic acid [extracellular space] <=> N-Acetyl-D-glucosamine(anhydrous)N-Acetylmuramic acid [periplasm]

8. Butyrate transport via diffusion (extracellular to periplasm)
   Butyrate (n-C4:0) [extracellular space] <=> Butyrate (n-C4:0) [periplasm]

9. Cadmium (Cd+2) transport via diffusion (extracellular to periplasm)
   Cadmium [extracellular space] <=> Cadmium [periplasm]

10. Choline transport via diffusion (extracellular to periplasm)
   Choline [extracellular space] <=> Choline [periplasm]

11. Citrate transport via diffusion (extracellular to periplasm)
   Citrate [extracellular space] <=> Citrate [periplasm]

12. Copper (Cu+1) transport via diffusion (extracellular to periplasm)
   Cu+ [extracellular space] <=> Cu+ [periplasm]

13. D-Alanine transport via diffusion (extracellular to periplasm)
   D-Alanine [extracellular space] <=> D-Alanine [periplasm]

14. Decanoate transport via diffusion (extracellular to periplasm)
   Decanoate (n-C10:0) [extracellular space] <=> Decanoate (n-C10:0) [periplasm]

15. D-lactate transport via diffusion (extracellular to periplasm)
   D-Lactate [extracellular space] <=> D-Lactate [periplasm]

16. Glycero-3-phosphoethanolamine transport via diffusion (extracellular to periplasm)
   Sn-Glycero-3-phosphoethanolamine [extracellular space] <=> Sn-Glycero-3-phosphoethanolamine [periplasm]

17. H2O transport via diffusion (extracellular to periplasm)
   H2O [extracellular space] <=> H2O [periplasm]
   Genes: none (spontaneous)

18. Mercury (Hg+2) transport via diffusion (extracellular to periplasm)
   Hg2+ [extracellular space] <=> Hg2+ [periplasm]

19. L-histidine transport via diffusion (extracellular to periplasm)
   L-Histidine [extracellular space] <=> L-Histidine [periplasm]

20. Hexanoate transport via diffusion (extracellular to periplasm)
   Hexanoate (n-C6:0) [extracellular space] <=> Hexanoate (n-C6:0) [periplasm]

21. Inositol transport via diffusion (extracellular to periplasm)
   Myo-Inositol [extracellular space] <=> Myo-Inositol [periplasm]

22. L-lactate transport via diffusion (extracellular to periplasm)
   L-Lactate [extracellular space] <=> L-Lactate [periplasm]

23. Melibiose transport via diffusion (extracellular to periplasm)
   Melibiose [extracellular space] <=> Melibiose [periplasm]

24. Ammonia transport via diffusion (extracellular to periplasm)
   Ammonium [extracellular space] <=> Ammonium [periplasm]
   Genes: none (spontaneous)

25. Octanoate transport via diffusion (extracellular to periplasm)
   Octanoate (n-C8:0) [extracellular space] <=> Octanoate (n-C8:0) [periplasm]

26. Propionate transport via diffusion
   Propionate (n-C3:0) [extracellular space] <=> Propionate (n-C3:0) [periplasm]

27. Ribose transport via diffusion (extracellular to periplasm)
   D-Ribose [extracellular space] <=> D-Ribose [periplasm]

28. Shikimate transport via diffusion (extracellular to periplasm)
   Shikimate [extracellular space] <=> Shikimate [periplasm]

29. Tartrate transport via diffusion (extracellular to periplasm)
   L-tartrate [extracellular space] <=> L-tartrate [periplasm]

30. UMP transport via diffusion (extracellular to periplasm)
   UMP [extracellular space] <=> UMP [periplasm]

31. Uracil transport via diffusion (extracellular to periplasm)
   Uracil [extracellular space] <=> Uracil [periplasm]